Organism: Aspergillus nidulans FGSC A4. Proteins placed by automatic annotation (unreviewed entries).

Sub-pathway: 2-oxobutanoate from L-threonine
Step 1 of 1: threonine ammonia-lyase (EC 4.3.1.19). Genes: ANIA_03830 (C8V6Q6)
  L-threonine = 2-oxobutanoate + NH4(+) [RHEA:22108]

Sub-pathway: L-isoleucine from 2-oxobutanoate
Step 1 of 4: acetolactate synthase (EC 2.2.1.6). Genes: ANIA_04956 (C8V916)
  2 pyruvate + H(+) = (2S)-2-acetolactate + CO2 [RHEA:25249]
Step 2 of 4: ketol-acid reductoisomerase (NADP(+)) (EC 1.1.1.86); ketol-acid reductoisomerase [NAD(P)(+)] (EC 1.1.1.383). Genes: ANIA_02526 (Q5BAA4)
  (2R)-2,3-dihydroxy-3-methylbutanoate + NADP(+) = (2S)-2-acetolactate + NADPH + H(+) [RHEA:22068]
  (2R,3R)-2,3-dihydroxy-3-methylpentanoate + NADP(+) = (S)-2-ethyl-2-hydroxy-3-oxobutanoate + NADPH + H(+) [RHEA:13493]
Step 3 of 4: dihydroxy-acid dehydratase (EC 4.2.1.9). Genes: ANIA_04058 (Q5B5X2)
  (2R)-2,3-dihydroxy-3-methylbutanoate = 3-methyl-2-oxobutanoate + H2O [RHEA:24809]
  (2R,3R)-2,3-dihydroxy-3-methylpentanoate = (S)-3-methyl-2-oxopentanoate + H2O [RHEA:27694]
Step 3 of 4: dihydroxy-acid dehydratase (EC 4.2.1.9). Genes: ANIA_06346 (Q5AZD4)
  (2R,3R)-2,3-dihydroxy-3-methylpentanoate = (S)-3-methyl-2-oxopentanoate + H2O [RHEA:27694]
  (2R)-2,3-dihydroxy-3-methylbutanoate = 3-methyl-2-oxobutanoate + H2O [RHEA:24809]

Not placed at a step:
Other members. Genes: ANIA_04430 (Q5B4V0)

Pathway: L-isoleucine biosynthesis (amino-acid biosynthesis) in Aspergillus nidulans FGSC A4.
